Organism: Acidianus ambivalens. Proteins placed by automatic annotation (unreviewed entries).

Sub-pathway: spermidine from putrescine
Step 1 of 1: spermidine synthase (EC 2.5.1.16); thermospermine synthase (EC 2.5.1.79). Genes: speE (D1866_11930, A0A650CXS3)
  S-adenosyl 3-(methylsulfanyl)propylamine + putrescine = S-methyl-5'-thioadenosine + spermidine + H(+) [RHEA:12721]
  S-adenosyl 3-(methylsulfanyl)propylamine + spermidine = thermospermine + S-methyl-5'-thioadenosine + H(+) [RHEA:30515]

Pathway: spermidine biosynthesis (amine and polyamine biosynthesis) in Acidianus ambivalens.
